Asparagine biosynthesis in Saccharophagus degradans 2-40

Genome GCF_000013665.1 (Gammaproteobacteria); 1 of 2 orthologous groups present.

- AsnB, Asparagine synthetase B (glutamine-hydrolyzing) (COG0367; EC 6.3.5.4): SDE_RS00755 (WP_011466634.1, 652 aa)
Not found in this genome: AsnA (COG2502)
